Organism: Chenopodium quinoa
Source: MapMan bin assignment (PLAZA 5.0)

Genes assigned to this bin (2):
- LOC110714283 (5'-3' exonuclease-like)
- LOC110725270 (DNA polymerase I-like)

MapMan bin: Cell cycle organisation > organellar DNA replication > RNA primer removal > plastidial RNA exonuclease
Identifier: 13.5.6.1
Parent bin: Cell cycle organisation > organellar DNA replication > RNA primer removal
